A KEGG organism pathway
Organism: Ustilaginoidea virens (Eukaryotes > Fungi > Ascomycetes > Sordariomycetes)
Derived from the reference map by orthology, which does not show that the pathway is active here.
Only part of this genome's gene assignments is listed here.

## Reaction sequence 1
(1) sn-Glycerol 3-phosphate => 1-Acyl-sn-glycerol 3-phosphate. sn-Glycerol 3-phosphate + Acyl-CoA <=> 1-Acyl-sn-glycerol 3-phosphate + CoA (R00851, EC 2.3.1.15). Catalysed by glycerol-3-phosphate O-acyltransferase / dihydroxyacetone phosphate acyltransferase: UV8b_00684 (66061462).
(2) 1-Acyl-sn-glycerol 3-phosphate => Phosphatidate. Phosphatidate + CoA <=> 1-Acyl-sn-glycerol 3-phosphate + Acyl-CoA (R02241, EC 2.3.1.51). Catalysed by lysophosphatidate acyltransferase: UV8b_04039 (66064817); lysophospholipid acyltransferase: UV8b_06351 (66067128); TAG lipase / steryl ester hydrolase / phospholipase A2 / LPA acyltransferase: UV8b_03235 (66064013); 1-acylglycerol-3-phosphate O-acyltransferase: UV8b_00815 (66061593).
(3) Phosphatidate => 1,2-Diacyl-sn-glycerol. Phosphatidate + H2O <=> 1,2-Diacyl-sn-glycerol + Orthophosphate (R02239, EC 3.1.3.4). Catalysed by phosphatidate phosphatase LPIN: UV8b_02183 (66062961); diacylglycerol diphosphate phosphatase / phosphatidate phosphatase: UV8b_05189 (66065967), UV8b_05289 (66066067).
(4) 1,2-Diacyl-sn-glycerol => Triacylglycerol. Triacylglycerol + CoA <=> 1,2-Diacyl-sn-glycerol + Acyl-CoA (R02251, EC 2.3.1.20). Catalysed by diacylglycerol O-acyltransferase 1: UV8b_03513 (66064291).

## Reaction sequence 2
(1) Triacylglycerol => 1,2-Diacyl-sn-glycerol. Triacylglycerol + H2O <=> 1,2-Diacyl-sn-glycerol + Fatty acid (R02250, EC 3.1.1.3). Catalysed by triacylglycerol lipase: UV8b_04823 (66065601); TAG lipase / steryl ester hydrolase / phospholipase A2 / LPA acyltransferase: UV8b_03235; lipase ATG15: UV8b_06296 (66067073).
(2) 1,2-Diacyl-sn-glycerol => 1-Acylglycerol. 1,2-Diacyl-sn-glycerol + H2O <=> 1-Acylglycerol + Fatty acid (R02687, EC 3.1.1.3). Catalysed by triacylglycerol lipase: UV8b_04823; TAG lipase / steryl ester hydrolase / phospholipase A2 / LPA acyltransferase: UV8b_03235; lipase ATG15: UV8b_06296.
(3) 1-Acylglycerol => Glycerol. 1-Acylglycerol + H2O <=> Glycerol + Fatty acid (R01351, EC 3.1.1.23). Catalysed by acylglycerol lipase: UV8b_06368 (66067145).

## Further reactions
- sn-Glycerol 3-phosphate => Glycerol. sn-Glycerol 3-phosphate + H2O <=> Glycerol + Orthophosphate (R00841, EC 3.1.3.21). Catalysed by glycerol-1-phosphatase: UV8b_01981 (66062759).
- Glycerol => sn-Glycerol 3-phosphate. ATP + Glycerol <=> ADP + sn-Glycerol 3-phosphate (R00847, EC 2.7.1.30). Catalysed by glycerol kinase: UV8b_00403 (66061181).
- Digalactosyl-diacylglycerol => 1,2-Diacyl-3-beta-D-galactosyl-sn-glycerol. Digalactosyl-diacylglycerol + H2O <=> 1,2-Diacyl-3-beta-D-galactosyl-sn-glycerol + D-Galactose (R04470, EC 3.2.1.22). Catalysed by alpha-galactosidase: UV8b_00833 (66061611), UV8b_01853 (66062631).
- 1,2-Diacyl-sn-glycerol => Triacylglycerol. Phospholipid + 1,2-Diacyl-sn-glycerol <=> Lysophospholipid + Triacylglycerol (R05333, EC 2.3.1.158). Catalysed by phospholipid:diacylglycerol acyltransferase: UV8b_03034 (66063812).
- Glycerone => Glycerone phosphate. ATP + Glycerone <=> ADP + Glycerone phosphate (R01011, EC 2.7.1.29). Catalysed by triose/dihydroxyacetone kinase / FAD-AMP lyase (cyclizing): UV8b_06932 (66067709).
- D-Glyceraldehyde <=> D-Glycerate. D-Glyceraldehyde + NAD+ + H2O <=> D-Glycerate + NADH + H+ (R01752, EC 1.2.1.3). Catalysed by aldehyde dehydrogenase (NAD+): UV8b_03255 (66064033), UV8b_03576 (66064354), UV8b_06184 (66066961), UV8b_06649 (66067426).
- D-Glycerate => 3-Phospho-D-glycerate. ATP + D-Glycerate <=> ADP + 3-Phospho-D-glycerate (R01514, EC 2.7.1.31). Catalysed by D-glycerate 3-kinase: UV8b_04238 (66065016).
- Glycerol <=> D-Glyceraldehyde. Glycerol + NADP+ <=> D-Glyceraldehyde + NADPH + H+ (R01041, EC 1.1.1.2). Catalysed by alcohol dehydrogenase (NADP+): UV8b_03405 (66064183), UV8b_05565 (66066342).

Name of this pathway: Glycerolipid metabolism - Ustilaginoidea virens
KEGG pathway uvi00561
Class: Metabolism > Lipid metabolism

## Modules complete in this genome
- Acylglycerol degradation (M00098)
- Triacylglycerol biosynthesis (M00089)
